Glutathione biosynthesis in Lichenibacterium ramalinae

Class: Sulfur metabolism. Proteins placed by automatic annotation (unreviewed entries).

Sub-pathway: glutathione from L-cysteine and L-glutamate
Step 2 of 2: glutathione synthase (EC 6.3.2.3). Genes: gshB (D3272_01345, A0A4V1RJ97)
  gamma-L-glutamyl-L-cysteine + glycine + ATP = glutathione + ADP + phosphate + H(+) [RHEA:13557]
